A KEGG organism pathway
Organism: Oscillatoria nigro-viridis (Prokaryotes > Bacteria > Cyanobacteriota > Phormidium)
Genes are placed on KEGG's reference pathway by orthology. The organism may not use every step.

## Reactions
Daidzin => Daidzein. Daidzin + H2O <=> Daidzein + beta-D-Glucose (R13051, EC 3.2.1.21). Catalysed by beta-glucosidase: Osc7112_5212.
Genistin => Genistein. Genistin + H2O <=> Genistein + beta-D-Glucose (R13052, EC 3.2.1.21). Catalysed by beta-glucosidase: Osc7112_5212.
Isoquercitrin => Quercetin. Isoquercitrin + H2O <=> Quercetin + beta-D-Glucose (R13065, EC 3.2.1.21). Catalysed by beta-glucosidase: Osc7112_5212.
Naringenin 7-O-beta-D-glucoside => Naringenin. Naringenin 7-O-beta-D-glucoside + H2O <=> Naringenin + beta-D-Glucose (R13081, EC 3.2.1.21). Catalysed by beta-glucosidase: Osc7112_5212.

Name of this pathway: Degradation of flavonoids - Oscillatoria nigro-viridis
KEGG pathway oni00946
Class: Metabolism > Biosynthesis of other secondary metabolites

Flavonoids are polyphenolic compounds with the C6-C3-C6 skeleton structure. Natural flavonoids, including their O-glycoside and C-glycoside forms, are synthesized as plant secondary metabolites and thus ubiquitously found in foods of plant origin. Because of the potential health benefits of dietary flavonoids, there has been much interest in characterizing the involvement of gut microbiome and identifying key metabolites and their interactions. For example, equol metabolized from soy products is known to have estrogenic activity.
